# Carotenoid biosynthesis - Achromobacter deleyi
KEGG pathway ady00906
Organism: Achromobacter deleyi (Prokaryotes > Bacteria > Betaproteobacteria > Achromobacter)
Derived from the reference map by orthology, which does not show that the pathway is active here.
Class: Metabolism > Metabolism of terpenoids and polyketides

Reactions:
  Geranylgeranyl diphosphate => Prephytoene diphosphate. 2 Geranylgeranyl diphosphate <=> Diphosphate + Prephytoene diphosphate (R02065, EC 2.5.1.32). Catalysed by 15-cis-phytoene synthase: hpnD (HLG70_03085).
  Prephytoene diphosphate => 15-cis-Phytoene. Prephytoene diphosphate <=> Diphosphate + 15-cis-Phytoene (R04218, EC 2.5.1.32). Catalysed by 15-cis-phytoene synthase: hpnD.
  Prephytoene diphosphate => 15-cis-Phytoene. Prephytoene diphosphate <=> all-trans-Phytoene + Diphosphate (R07270, EC 2.5.1.32). Catalysed by 15-cis-phytoene synthase: hpnD.
